Target: EMX1
Organism: Homo sapiens
Evidence: text mining, prediction, high-throughput screens or automatic expansion of pathway diagrams; not curated as such by hand
Identifier: Q04741
Protein name: Homeobox protein EMX1

Text-mined or predicted regulation:
- SIX3 (Homeobox protein SIX3) represses transcription of EMX1 [GEREDB; PMID 11401394]
- Transcription factors without a cited paper, each regulates transcription of EMX1: BACH1, CXXC4, PCGF2, SP4 [ReMap, DoRothEA confidence D]; CEBPA, CTCF, E2F1, E2F4, EGR1, HNF4A, SOX2, STAT1, TFAP2C [PAZAR, DoRothEA confidence D]; CTBP2, SUZ12 [ENCODE-proximal]; RELB [JASPAR, ReMap, DoRothEA confidence C]